EMBL GEMs Loktanella koreensis DSM 17925: Other Amino Acid Metabolism
Organism: Loktanella koreensis DSM 17925
3 reactions and 3 genes.
The model file names no subsystems; reactions are grouped by the subsystem or pathway that their identifiers have in BiGG, VMH, KEGG or MetaCyc, so a group may be only a fragment of its pathway.

reaction | equation | compartment | EC | gene rule | PMID
CHOLD: Choline dehydrogenase | Choline + NAD+ -> Betaine aldehyde + H+ + NADH | cytosol | 1.1.1.1 | WP_089989512.1 or WP_089992960.1 | -
DALAOX: D amino acid oxidase | D-Alanine + H2O + O2 -> Hydrogen peroxide + Ammonium + Pyruvate | cytosol | 1.4.3.3 | WP_089997329.1 | -
GTMLT: G glutamyltransferase | L-Alanine + Reduced glutathione -> Cys-Gly + 5 L Glutamyl L alanine | cytosol | 2.3.2.2 | - | -

Genes: WP_089989512.1, WP_089992960.1, WP_089997329.1